Phase II - Conjugation of compounds

Organism: Canis familiaris
Source: Reactome R-CFA-156580; GO: xenobiotic metabolic process (GO:0006805)

Inferred computationally, by protein orthology, from the curated human pathway; names of forms and residue numbers follow that pathway's proteins.

Part of: Biological oxidations
Contains the pathways:
- Amino Acid conjugation
- Glucuronidation
- Glutathione conjugation
- Cytosolic sulfonation of small molecules
- Methylation

PMID: 11805192

Members (sub-pathways included) (60): A0A8I3RZB1, ABHD10, ABHD14B, ACSM5, AHCY, BPNT1, BPNT2, CHAC1, CHAC2, CNDP2, COMT, ESD, GGCT, GGT1, GGT6, GGT7, GLYAT, GLYATL3, GSS, GSTA4, GSTK1, GSTM3, GSTO1, GSTO2, GSTP1, GSTZ1, HPGDS, LOC474938, LOC479821, LOC479822, LOC479912, LOC482182, MAT1A, MAT2A, MAT2B, MGST1, MGST2, MGST3, MTR, MTRR, N6AMT1, NNMT, OPLAH, PODXL2, SLC35D1, SULT1A1, SULT1B1, SULT1C2, SULT1C4, SULT2B1, SULT4A1, SULT6B1, TPMT, TPST1, TPST2, TRMT112, UGDH, UGP2, UGT1A6, UXS1